Ether lipid metabolism - Diaphorobacter limosus
KEGG pathway dls00565
Organism: Diaphorobacter limosus (Prokaryotes > Bacteria > Betaproteobacteria > Diaphorobacter)
The steps and any description are KEGG's general ones. This genome's genes are matched to them by orthology.
Class: Metabolism > Lipid metabolism

## Reactions
O-1-Alk-1-enyl-2-acyl-sn-glycero-3-phosphoethanolamine => 1-(1-Alkenyl)-sn-glycero-3-phosphoethanolamine. O-1-Alk-1-enyl-2-acyl-sn-glycero-3-phosphoethanolamine + H2O <=> 1-(1-Alkenyl)-sn-glycero-3-phosphoethanolamine + Carboxylate (R07379, EC 3.1.1.4). Catalysed by phospholipase A1/A2: P4826_15095.
1-Radyl-2-acyl-sn-glycero-3-phosphocholine => 1-Organyl-2-lyso-sn-glycero-3-phosphocholine. 1-Radyl-2-acyl-sn-glycero-3-phosphocholine + H2O <=> 1-Organyl-2-lyso-sn-glycero-3-phosphocholine + Carboxylate (R07387, EC 3.1.1.4). Catalysed by phospholipase A1/A2: P4826_15095.
